One subsystem of EMBL GEMs Campylobacter volucris LMG 24379, a genome-scale metabolic model of Campylobacter volucris LMG 24379: 83 reactions and 5 genes.
The model file names no subsystems; reactions are grouped by the subsystem or pathway that their identifiers have in BiGG, VMH, KEGG or MetaCyc, so a group may be only a fragment of its pathway.

reaction | equation | compartment | EC | gene rule | PMID
2-acyl-glycerophospho-ethanolamine acyltransferase (n-C16:0) | 2-Acyl-sn-glycero-3-phosphoethanolamine (n-C16:0) + ATP + Hexadecanoate (n-C16:0) → AMP + Phosphatidylethanolamine (dihexadecanoyl, n-C16:0) + Diphosphate | cytosol | 2.3.1.40 | CVOLT_RS04555 | -
2-acyl-glycerophospho-ethanolamine acyltransferase (n-C18:0) | 2-Acyl-sn-glycero-3-phosphoethanolamine (n-C18:0) + ATP + Octadecanoate (n-C18:0) → AMP + Phosphatidylethanolamine (dioctadecanoyl, n-C18:0) + Diphosphate | cytosol | 2.3.1.40 | CVOLT_RS04555 | -
2-acyl-glycerophospho-ethanolamine acyltransferase (n-C18:1) | 2-Acyl-sn-glycero-3-phosphoethanolamine (n-C18:1) + ATP + Octadecenoate (n-C18:1) → AMP + Phosphatidylethanolamine (dioctadec-11-enoyl, n-C18:1) + Diphosphate | cytosol | - | CVOLT_RS04555 | -
2-acyl-glycerophospho-glycerol acyltransferase (n-C16:0) | 2-Acyl-sn-glycero-3-phosphoglycerol (n-C16:0) + ATP + Hexadecanoate (n-C16:0) → AMP + Phosphatidylglycerol (dihexadecanoyl, n-C16:0) + Diphosphate | cytosol | - | CVOLT_RS04555 | -
2-acyl-glycerophospho-glycerol acyltransferase (n-C18:0) | 2-Acyl-sn-glycero-3-phosphoglycerol (n-C18:0) + ATP + Octadecanoate (n-C18:0) → AMP + Phosphatidylglycerol (dioctadecanoyl, n-C18:0) + Diphosphate | cytosol | - | CVOLT_RS04555 | -
2-acyl-glycerophospho-glycerol acyltransferase (n-C18:1) | 2-Acyl-sn-glycero-3-phosphoglycerol (n-C18:1) + ATP + Octadecenoate (n-C18:1) → AMP + Phosphatidylglycerol (dioctadec-11-enoyl, n-C18:1) + Diphosphate | cytosol | - | CVOLT_RS04555 | -
Acyl-(acyl carrier protein):phosphate acyltransferase (C12:0) | Dodecanoyl-ACP (n-C12:0ACP) + H+ + Phosphate → Acyl carrier protein + Dodecanoly-phosphate (n-C12:0) | cytosol | - | plsX | -
Acyl-phosphate:glycerol-3-phosphate acyltransferase (C12:0) | Dodecanoly-phosphate (n-C12:0) + Glycerol 3-phosphate → 1-dodecanoyl-sn-glycerol 3-phosphate + H+ + Phosphate | cytosol | - | plsY | -
1-tetradecanoyl-sn-glycerol 3-phosphate O-acyltransferase (n-C12:0) | 1-dodecanoyl-sn-glycerol 3-phosphate + Dodecanoyl-ACP (n-C12:0ACP) → Acyl carrier protein + 1,2-didodecanoyl-sn-glycerol 3-phosphate | cytosol | 2.3.1.51 | - | -
Acyl-(acyl carrier protein):phosphate acyltransferase (C14:0) | H+ + Myristoyl-ACP (n-C14:0ACP) + Phosphate → Acyl carrier protein + Tetradecanoyl-phosphate (n-C14:0) | cytosol | - | plsX | -
Acyl-phosphate:glycerol-3-phosphate acyltransferase (C14:0) | Glycerol 3-phosphate + Tetradecanoyl-phosphate (n-C14:0) → 1-tetradecanoyl-sn-glycerol 3-phosphate + H+ + Phosphate | cytosol | - | plsY | -
1-tetradecanoyl-sn-glycerol 3-phosphate O-acyltransferase (n-C14:0) | 1-tetradecanoyl-sn-glycerol 3-phosphate + Myristoyl-ACP (n-C14:0ACP) → Acyl carrier protein + 1,2-ditetradecanoyl-sn-glycerol 3-phosphate | cytosol | 2.3.1.51 | - | -
Acyl-(acyl carrier protein):phosphate acyltransferase (C14:1) | H+ + Phosphate + Cis-tetradec-7-enoyl-[acyl-carrier protein] (n-C14:1) → Acyl carrier protein + Tetradecanoyl-phosphate (n-C14:1) | cytosol | - | plsX | -
Acylphosphatase (C14:1) | H2O + Tetradecanoyl-phosphate (n-C14:1) → 2 H+ + Phosphate + Tetradecenoate (n-C14:1) | cytosol | - | - | -
2-acyl-glycerophospho-ethanolamine acyltransferase (n-C14:1) | 2-Acyl-sn-glycero-3-phosphoethanolamine (n-C14:1) + ATP + Tetradecenoate (n-C14:1) → AMP + Phosphatidylethanolamine (ditetradec-7-enoyl, n-C14:1) + Diphosphate | cytosol | - | CVOLT_RS04555 | -
2-acyl-glycerophospho-glycerol acyltransferase (n-C14:1) | 2-Acyl-sn-glycero-3-phosphoglycerol (n-C14:1) + ATP + Tetradecenoate (n-C14:1) → AMP + Phosphatidylglycerol (ditetradec-7-enoyl, n-C14:1) + Diphosphate | cytosol | - | CVOLT_RS04555 | -
Acyl-(acyl carrier protein):phosphate acyltransferase (C16:0) | H+ + Palmitoyl-ACP (n-C16:0ACP) + Phosphate → Acyl carrier protein + Hexadecanoyl-phosphate (n-C16:0) | cytosol | - | plsX | -
Acyl-phosphate:glycerol-3-phosphate acyltransferase (C16:0) | Glycerol 3-phosphate + Hexadecanoyl-phosphate (n-C16:0) → 1-hexadecanoyl-sn-glycerol 3-phosphate + H+ + Phosphate | cytosol | - | plsY | -
1-hexadecanoyl-sn-glycerol 3-phosphate O-acyltransferase (n-C16:0) | 1-hexadecanoyl-sn-glycerol 3-phosphate + Palmitoyl-ACP (n-C16:0ACP) → Acyl carrier protein + 1,2-dihexadecanoyl-sn-glycerol 3-phosphate | cytosol | 2.3.1.51 | - | -
Acyl-(acyl carrier protein):phosphate acyltransferase (C16:1) | H+ + Cis-hexadec-9-enoyl-[acyl-carrier protein] (n-C16:1) + Phosphate → Acyl carrier protein + Hexadecanoyl-phosphate (n-C16:1) | cytosol | - | plsX | -
Acyl-phosphate:glycerol-3-phosphate acyltransferase (C16:1) | Glycerol 3-phosphate + Hexadecanoyl-phosphate (n-C16:1) → 1-hexadec-9-enoyl-sn-glycerol 3-phosphate + H+ + Phosphate | cytosol | - | plsY | -
1-hexadec-7-enoyl-sn-glycerol 3-phosphate O-acyltransferase (n-C16:1) | 1-hexadec-9-enoyl-sn-glycerol 3-phosphate + Cis-hexadec-9-enoyl-[acyl-carrier protein] (n-C16:1) → Acyl carrier protein + 1,2-dihexadec-9-enoyl-sn-glycerol 3-phosphate | cytosol | 2.3.1.51 | - | -
CDP-diacylglycerol synthetase (n-C16:1) | CTP + H+ + 1,2-dihexadec-9-enoyl-sn-glycerol 3-phosphate → CDP-1,2-dihexadec-9-enoylglycerol + Diphosphate | cytosol | 2.7.7.41 | - | -
Phosphatidylserine syntase (n-C16:1) | CDP-1,2-dihexadec-9-enoylglycerol + L-Serine → CMP + H+ + Phosphatidylserine (dihexadec-9-enoyl, n-C16:1) | cytosol | 2.7.8.8 | - | -
Phosphatidylserine decarboxylase (n-C16:1) | H+ + Phosphatidylserine (dihexadec-9-enoyl, n-C16:1) → CO2 + Phosphatidylethanolamine (dihexadec-9enoyl, n-C16:1) | cytosol | 4.1.1.65 | - | -
Acyl-(acyl carrier protein):phosphate acyltransferase (C18:0) | H+ + Octadecanoyl-ACP (n-C18:0ACP) + Phosphate → Acyl carrier protein + Octadecanoyl-phosphate (n-C18:0) | cytosol | - | plsX | -
Acyl-phosphate:glycerol-3-phosphate acyltransferase (C18:0) | Glycerol 3-phosphate + Octadecanoyl-phosphate (n-C18:0) → 1-octadecanoyl-sn-glycerol 3-phosphate + H+ + Phosphate | cytosol | - | plsY | -
1-octadecanoyl-sn-glycerol 3-phosphate O-acyltransferase (n-C18:0) | 1-octadecanoyl-sn-glycerol 3-phosphate + Octadecanoyl-ACP (n-C18:0ACP) → Acyl carrier protein + 1,2-dioctadecanoyl-sn-glycerol 3-phosphate | cytosol | 2.3.1.51 | - | -
Acyl-(acyl carrier protein):phosphate acyltransferase (C18:1) | H+ + Cis-octadec-11-enoyl-[acyl-carrier protein] (n-C18:1) + Phosphate → Acyl carrier protein + Octadecanoyl-phosphate (n-C18:1) | cytosol | - | plsX | -
Acyl-phosphate:glycerol-3-phosphate acyltransferase (C18:1) | Glycerol 3-phosphate + Octadecanoyl-phosphate (n-C18:1) → 1-octadec-11-enoyl-sn-glycerol 3-phosphate + H+ + Phosphate | cytosol | - | plsY | -
1-octadec-7-enoyl-sn-glycerol 3-phosphate O-acyltransferase (n-C18:1) | 1-octadec-11-enoyl-sn-glycerol 3-phosphate + Cis-octadec-11-enoyl-[acyl-carrier protein] (n-C18:1) → Acyl carrier protein + 1,2-dioctadec-11-enoyl-sn-glycerol 3-phosphate | cytosol | 2.3.1.51 | - | -
Diacylglycerol kinase (n-C12:0) | 1,2-Diacyl-sn-glycerol (didodecanoyl, n-C12:0) + ATP → ADP + H+ + 1,2-didodecanoyl-sn-glycerol 3-phosphate | cytosol | - | CVOLT_RS00220 | -
Diacylglycerol kinase (n-C14:0) | 1,2-Diacyl-sn-glycerol (ditetradecanoyl, n-C14:0) + ATP → ADP + H+ + 1,2-ditetradecanoyl-sn-glycerol 3-phosphate | cytosol | - | CVOLT_RS00220 | -
Diacylglycerol kinase (n-C14:1) | 1,2-Diacyl-sn-glycerol (ditetradec-7-enoyl, n-C14:1) + ATP → ADP + H+ + 1,2-ditetradec-7-enoyl-sn-glycerol 3-phosphate | cytosol | - | CVOLT_RS00220 | -
Diacylglycerol kinase (n-C16:0) | 1,2-Diacyl-sn-glycerol (dihexadecanoyl, n-C16:0) + ATP → ADP + H+ + 1,2-dihexadecanoyl-sn-glycerol 3-phosphate | cytosol | 2.7.1.107 | CVOLT_RS00220 | -
Diacylglycerol kinase (n-C16:1) | 1,2-Diacyl-sn-glycerol (dihexadec-9-enoyl, n-C16:1) + ATP → ADP + H+ + 1,2-dihexadec-9-enoyl-sn-glycerol 3-phosphate | cytosol | - | CVOLT_RS00220 | -
Diacylglycerol kinase (n-C18:0) | 1,2-Diacyl-sn-glycerol (dioctadecanoyl, n-C18:0) + ATP → ADP + H+ + 1,2-dioctadecanoyl-sn-glycerol 3-phosphate | cytosol | - | CVOLT_RS00220 | -
Diacylglycerol kinase (n-C18:1) | 1,2-Diacyl-sn-glycerol (dioctadec-11-enoyl, n-C18:1) + ATP → ADP + H+ + 1,2-dioctadec-11-enoyl-sn-glycerol 3-phosphate | cytosol | - | CVOLT_RS00220 | -
Lysophospholipase L2 (2-acylglycerophosphotidate, n-C12:0) | 2-dodecanoyl-sn-glycerol 3-phosphate + H2O → Dodecanoate (n-C12:0) + Glycerol 3-phosphate + 2 H+ | cytosol | 3.1.1.5 | - | -
2-acyl-glycerophospho-ethanolamine acyltransferase (n-C12:0) | 2-Acyl-sn-glycero-3-phosphoethanolamine (n-C12:0) + ATP + Dodecanoate (n-C12:0) → AMP + Phosphatidylethanolamine (didodecanoyl, n-C12:0) + Diphosphate | cytosol | - | CVOLT_RS04555 | -
2-acyl-glycerophospho-glycerol acyltransferase (n-C12:0) | 2-Acyl-sn-glycero-3-phosphoglycerol (n-C12:0) + ATP + Dodecanoate (n-C12:0) → AMP + Phosphatidylglycerol (didodecanoyl, n-C12:0) + Diphosphate | cytosol | - | CVOLT_RS04555 | -
Glycerol-3-phosphate acyltransferase (C12:0) | Dodecanoyl-ACP (n-C12:0ACP) + Glycerol 3-phosphate → 1-dodecanoyl-sn-glycerol 3-phosphate + Acyl carrier protein | cytosol | 2.3.1.15 | plsX | -
Glycerol-3-phosphate acyltransferase (C14:0) | Glycerol 3-phosphate + Myristoyl-ACP (n-C14:0ACP) → 1-tetradecanoyl-sn-glycerol 3-phosphate + Acyl carrier protein | cytosol | 2.3.1.15 | plsX | -
Glycerol-3-phosphate acyltransferase (C16:0) | Glycerol 3-phosphate + Palmitoyl-ACP (n-C16:0ACP) → 1-hexadecanoyl-sn-glycerol 3-phosphate + Acyl carrier protein | cytosol | 2.3.1.15 | plsX | -
Glycerol-3-phosphate acyltransferase (C18:0) | Glycerol 3-phosphate + Octadecanoyl-ACP (n-C18:0ACP) → 1-octadecanoyl-sn-glycerol 3-phosphate + Acyl carrier protein | cytosol | 2.3.1.15 | plsX | -
Glycerol-3-phosphate acyltransferase (C18:1) | Glycerol 3-phosphate + Cis-octadec-11-enoyl-[acyl-carrier protein] (n-C18:1) → 1-octadec-11-enoyl-sn-glycerol 3-phosphate + Acyl carrier protein | cytosol | 2.3.1.15 | plsX | -
Glycerol-3-phosphate dehydrogenase (NAD) | Glycerol 3-phosphate + NAD+ ⇌ Dihydroxyacetone phosphate + H+ + NADH | cytosol | 1.1.1.94 | CVOLT_RS06000 | -
Lysophospholipase L2 (2-acylglycerophosphotidate, n-C14:0) | 2-tetradecanoyl-sn-glycerol 3-phosphate + H2O → Glycerol 3-phosphate + 2 H+ + Tetradecanoate (n-C14:0) | cytosol | 3.1.1.5 | - | -
2-acyl-glycerophospho-ethanolamine acyltransferase (n-C14:0) | 2-Acyl-sn-glycero-3-phosphoethanolamine (n-C14:0) + ATP + Tetradecanoate (n-C14:0) → AMP + Phosphatidylethanolamine (ditetradecanoyl, n-C14:0) + Diphosphate | cytosol | - | CVOLT_RS04555 | -
2-acyl-glycerophospho-glycerol acyltransferase (n-C14:0) | 2-Acyl-sn-glycero-3-phosphoglycerol (n-C14:0) + ATP + Tetradecanoate (n-C14:0) → AMP + Phosphatidylglycerol (ditetradecanoyl, n-C14:0) + Diphosphate | cytosol | - | CVOLT_RS04555 | -
Lysophospholipase L2 (2-acylglycerophosphotidate, n-C16:1) | 2-hexadec-9-enoyl-sn-glycerol 3-phosphate + H2O → Glycerol 3-phosphate + 2 H+ + Hexadecenoate (n-C16:1) | cytosol | - | - | -
2-acyl-glycerophospho-ethanolamine acyltransferase (n-C16:1) | 2-Acyl-sn-glycero-3-phosphoethanolamine (n-C16:1) + ATP + Hexadecenoate (n-C16:1) → AMP + Phosphatidylethanolamine (dihexadec-9enoyl, n-C16:1) + Diphosphate | cytosol | - | CVOLT_RS04555 | -
2-acyl-glycerophospho-glycerol acyltransferase (n-C16:1) | 2-Acyl-sn-glycero-3-phosphoglycerol (n-C16:1) + ATP + Hexadecenoate (n-C16:1) → AMP + Phosphatidylglycerol (dihexadec-9-enoyl, n-C16:1) + Diphosphate | cytosol | - | CVOLT_RS04555 | -
Phosphatidate phosphatase (periplasmic, n-C12:0) | H2O + 1,2-didodecanoyl-sn-glycerol 3-phosphate → 1,2-Diacyl-sn-glycerol (didodecanoyl, n-C12:0) + Phosphate | periplasm | - | - | -
Phosphatidate phosphatase (periplasmic, n-C14:0) | H2O + 1,2-ditetradecanoyl-sn-glycerol 3-phosphate → 1,2-Diacyl-sn-glycerol (ditetradecanoyl, n-C14:0) + Phosphate | periplasm | - | - | -
Phosphatidate phosphatase (periplasmic, n-C14:1) | H2O + 1,2-ditetradec-7-enoyl-sn-glycerol 3-phosphate → 1,2-Diacyl-sn-glycerol (ditetradec-7-enoyl, n-C14:1) + Phosphate | periplasm | - | - | -
Phosphatidate phosphatase (periplasmic, n-C16:0) | H2O + 1,2-dihexadecanoyl-sn-glycerol 3-phosphate → 1,2-Diacyl-sn-glycerol (dihexadecanoyl, n-C16:0) + Phosphate | periplasm | 3.1.3.4 | - | -
Phosphatidate phosphatase (periplasmic, n-C16:1) | H2O + 1,2-dihexadec-9-enoyl-sn-glycerol 3-phosphate → 1,2-Diacyl-sn-glycerol (dihexadec-9-enoyl, n-C16:1) + Phosphate | periplasm | - | - | -
Phosphatidate phosphatase (periplasmic, n-C18:0) | H2O + 1,2-dioctadecanoyl-sn-glycerol 3-phosphate → 1,2-Diacyl-sn-glycerol (dioctadecanoyl, n-C18:0) + Phosphate | periplasm | - | - | -
Phosphatidate phosphatase (periplasmic, n-C18:1) | H2O + 1,2-dioctadec-11-enoyl-sn-glycerol 3-phosphate → 1,2-Diacyl-sn-glycerol (dioctadec-11-enoyl, n-C18:1) + Phosphate | periplasm | - | - | -
Phospholipase A1 (phosphatidate, n-C12:0) (periplasm) | H2O + 1,2-didodecanoyl-sn-glycerol 3-phosphate → 2-dodecanoyl-sn-glycerol 3-phosphate + Dodecanoate (n-C12:0) | periplasm | 3.1.1.32 | - | -
Phospholipase A1 (phosphatidate, n-C14:0) (periplasm) | H2O + 1,2-ditetradecanoyl-sn-glycerol 3-phosphate → 2-tetradecanoyl-sn-glycerol 3-phosphate + Tetradecanoate (n-C14:0) | periplasm | 3.1.1.32 | - | -
Phospholipase A1 (phosphatidate, n-C16:1) (periplasm) | H2O + 1,2-dihexadec-9-enoyl-sn-glycerol 3-phosphate → 2-hexadec-9-enoyl-sn-glycerol 3-phosphate + Hexadecenoate (n-C16:1) | periplasm | - | - | -
Phospholipase A1 (phosphatidylethanolamine, n-C12:0) (periplasm) | H2O + Phosphatidylethanolamine (didodecanoyl, n-C12:0) → 2-Acyl-sn-glycero-3-phosphoethanolamine (n-C12:0) + Dodecanoate (n-C12:0) + H+ | periplasm | - | - | -
Phospholipase A1 (phosphatidylethanolamine, n-C14:0) (periplasm) | H2O + Phosphatidylethanolamine (ditetradecanoyl, n-C14:0) → 2-Acyl-sn-glycero-3-phosphoethanolamine (n-C14:0) + H+ + Tetradecanoate (n-C14:0) | periplasm | - | - | -
Phospholipase A1 (phosphatidylethanolamine, n-C14:1) (periplasm) | H2O + Phosphatidylethanolamine (ditetradec-7-enoyl, n-C14:1) → 2-Acyl-sn-glycero-3-phosphoethanolamine (n-C14:1) + H+ + Tetradecenoate (n-C14:1) | periplasm | - | - | -
Phospholipase A1 (phosphatidylethanolamine, n-C16:0) (periplasm) | H2O + Phosphatidylethanolamine (dihexadecanoyl, n-C16:0) → 2-Acyl-sn-glycero-3-phosphoethanolamine (n-C16:0) + H+ + Hexadecanoate (n-C16:0) | periplasm | 3.1.1.32 | - | -
Phospholipase A1 (phosphatidylethanolamine, n-C16:1) (periplasm) | H2O + Phosphatidylethanolamine (dihexadec-9enoyl, n-C16:1) → 2-Acyl-sn-glycero-3-phosphoethanolamine (n-C16:1) + H+ + Hexadecenoate (n-C16:1) | periplasm | - | - | -
Phospholipase A1 (phosphatidylethanolamine, n-C18:0) (periplasm) | H2O + Phosphatidylethanolamine (dioctadecanoyl, n-C18:0) → 2-Acyl-sn-glycero-3-phosphoethanolamine (n-C18:0) + H+ + Octadecanoate (n-C18:0) | periplasm | 3.1.1.32 | - | -
Phospholipase A1 (phosphatidylethanolamine, n-C18:1) (periplasm) | H2O + Phosphatidylethanolamine (dioctadec-11-enoyl, n-C18:1) → 2-Acyl-sn-glycero-3-phosphoethanolamine (n-C18:1) + H+ + Octadecenoate (n-C18:1) | periplasm | - | - | -
Phospholipase A1 (phosphatidylglycerol, n-C12:0) (periplasm) | H2O + Phosphatidylglycerol (didodecanoyl, n-C12:0) → 2-Acyl-sn-glycero-3-phosphoglycerol (n-C12:0) + Dodecanoate (n-C12:0) + H+ | periplasm | - | - | -
Phospholipase A1 (phosphatidylglycerol, n-C14:0) (periplasm) | H2O + Phosphatidylglycerol (ditetradecanoyl, n-C14:0) → 2-Acyl-sn-glycero-3-phosphoglycerol (n-C14:0) + H+ + Tetradecanoate (n-C14:0) | periplasm | - | - | -
Phospholipase A1 (phosphatidylglycerol, n-C14:1) (periplasm) | H2O + Phosphatidylglycerol (ditetradec-7-enoyl, n-C14:1) → 2-Acyl-sn-glycero-3-phosphoglycerol (n-C14:1) + H+ + Tetradecenoate (n-C14:1) | periplasm | - | - | -
Phospholipase A1 (phosphatidylglycerol, n-C16:0) (periplasm) | H2O + Phosphatidylglycerol (dihexadecanoyl, n-C16:0) → 2-Acyl-sn-glycero-3-phosphoglycerol (n-C16:0) + H+ + Hexadecanoate (n-C16:0) | periplasm | - | - | -
Phospholipase A1 (phosphatidylglycerol, n-C16:1) (periplasm) | H2O + Phosphatidylglycerol (dihexadec-9-enoyl, n-C16:1) → 2-Acyl-sn-glycero-3-phosphoglycerol (n-C16:1) + H+ + Hexadecenoate (n-C16:1) | periplasm | - | - | -
Phospholipase A1 (phosphatidylglycerol, n-C18:0) (periplasm) | H2O + Phosphatidylglycerol (dioctadecanoyl, n-C18:0) → 2-Acyl-sn-glycero-3-phosphoglycerol (n-C18:0) + H+ + Octadecanoate (n-C18:0) | periplasm | - | - | -
Phospholipase A1 (phosphatidylglycerol, n-C18:1) (periplasm) | H2O + Phosphatidylglycerol (dioctadec-11-enoyl, n-C18:1) → 2-Acyl-sn-glycero-3-phosphoglycerol (n-C18:1) + H+ + Octadecenoate (n-C18:1) | periplasm | - | - | -
Phospholipase A2 (phosphatidate, n-C16:0) (periplasm) | H2O + 1,2-dihexadecanoyl-sn-glycerol 3-phosphate → 1-hexadecanoyl-sn-glycerol 3-phosphate + H+ + Hexadecanoate (n-C16:0) | periplasm | 3.1.1.4 | - | -
Lysophospholipase L1 (2-acylglycerophosphotidate, n-C16:0) (periplasm) | 1-hexadecanoyl-sn-glycerol 3-phosphate + H2O → Glycerol 3-phosphate + H+ + Hexadecanoate (n-C16:0) | periplasm | 3.1.1.5 | - | -
Phospholipase A2 (phosphatidate, n-C18:0) (periplasm) | H2O + 1,2-dioctadecanoyl-sn-glycerol 3-phosphate → 1-octadecanoyl-sn-glycerol 3-phosphate + H+ + Octadecanoate (n-C18:0) | periplasm | 3.1.1.4 | - | -
Lysophospholipase L1 (2-acylglycerophosphotidate, n-C18:0) (periplasm) | 1-octadecanoyl-sn-glycerol 3-phosphate + H2O → Glycerol 3-phosphate + H+ + Octadecanoate (n-C18:0) | periplasm | 3.1.1.5 | - | -
Phospholipase A2 (phosphatidate, n-C18:1) (periplasm) | H2O + 1,2-dioctadec-11-enoyl-sn-glycerol 3-phosphate → 1-octadec-11-enoyl-sn-glycerol 3-phosphate + H+ + Octadecenoate (n-C18:1) | periplasm | - | - | -
Lysophospholipase L1 (2-acylglycerophosphotidate, n-C18:1) (periplasm) | 1-octadec-11-enoyl-sn-glycerol 3-phosphate + H2O → Glycerol 3-phosphate + H+ + Octadecenoate (n-C18:1) | periplasm | - | - | -

Genes: CVOLT_RS04555, plsX, plsY, CVOLT_RS00220, CVOLT_RS06000

Subsystem: Glycerophospholipid metabolism